Vesicle trafficking > retrograde trafficking > Coat protein I (COPI) coatomer machinery > coat protein complex > subunit alpha
Cucumis sativus, MapMan bin assignment (MapMan store resource 536)

Identifier: 22.2.1.1.1
Parent bin: Vesicle trafficking > retrograde trafficking > Coat protein I (COPI) coatomer machinery > coat protein complex

Genes assigned to this bin (3):
- csav3_2g015150
- csav3_2g015140
- csav3_7g000230
